Ribosome - Schistocerca gregaria (desert locust) (part 7 of 8)
KEGG pathway sgre03010
Organism: Schistocerca gregaria (desert locust) (Eukaryotes > Animals > Insects > other Insecta)
The steps and any description are KEGG's general ones. This genome's genes are matched to them by orthology.

## Genes
- 126326682: large subunit 28S/25S ribosomal RNA [K01982]
- 126326694: large subunit 28S/25S ribosomal RNA [K01982]
- 126326695: large subunit 28S/25S ribosomal RNA [K01982]
- 126326696: large subunit 28S/25S ribosomal RNA [K01982]
- 126326697: large subunit 28S/25S ribosomal RNA [K01982]
- 126326699: large subunit 28S/25S ribosomal RNA [K01982]
- 126326704: large subunit 28S/25S ribosomal RNA [K01982]
- 126326705: large subunit 28S/25S ribosomal RNA [K01982]
- 126326991: large subunit 28S/25S ribosomal RNA [K01982]
- 126326992: large subunit 28S/25S ribosomal RNA [K01982]
- 126326993: large subunit 28S/25S ribosomal RNA [K01982]
- 126326994: large subunit 28S/25S ribosomal RNA [K01982]
- 126326995: large subunit 28S/25S ribosomal RNA [K01982]
- 126326997: large subunit 28S/25S ribosomal RNA [K01982]
- 126326998: large subunit 28S/25S ribosomal RNA [K01982]
- 126327023: large subunit 28S/25S ribosomal RNA [K01982]
- 126327024: large subunit 28S/25S ribosomal RNA [K01982]
- 126327026: large subunit 28S/25S ribosomal RNA [K01982]
- 126327028: large subunit 28S/25S ribosomal RNA [K01982]
- 126327029: large subunit 28S/25S ribosomal RNA [K01982]
- 126327030: large subunit 28S/25S ribosomal RNA [K01982]
- 126327031: large subunit 28S/25S ribosomal RNA [K01982]
- 126327032: large subunit 28S/25S ribosomal RNA [K01982]
- 126327033: large subunit 28S/25S ribosomal RNA [K01982]
- 126327034: large subunit 28S/25S ribosomal RNA [K01982]
- 126327056: large subunit 28S/25S ribosomal RNA [K01982]
- 126327058: large subunit 28S/25S ribosomal RNA [K01982]
- 126327059: large subunit 28S/25S ribosomal RNA [K01982]
- 126327060: large subunit 28S/25S ribosomal RNA [K01982]
- 126327061: large subunit 28S/25S ribosomal RNA [K01982]
- 126327063: large subunit 28S/25S ribosomal RNA [K01982]
- 126327064: large subunit 28S/25S ribosomal RNA [K01982]
- 126327065: large subunit 28S/25S ribosomal RNA [K01982]
- 126327077: large subunit 28S/25S ribosomal RNA [K01982]
- 126327078: large subunit 28S/25S ribosomal RNA [K01982]
- 126327079: large subunit 28S/25S ribosomal RNA [K01982]
- 126327080: large subunit 28S/25S ribosomal RNA [K01982]
- 126327091: large subunit 28S/25S ribosomal RNA [K01982]
- 126327095: large subunit 28S/25S ribosomal RNA [K01982]
- 126327096: large subunit 28S/25S ribosomal RNA [K01982]
- 126327097: large subunit 28S/25S ribosomal RNA [K01982]
- 126327103: large subunit 28S/25S ribosomal RNA [K01982]
- 126327104: large subunit 28S/25S ribosomal RNA [K01982]
- 126327136: large subunit 28S/25S ribosomal RNA [K01982]
- 126327138: large subunit 28S/25S ribosomal RNA [K01982]
- 126327139: large subunit 28S/25S ribosomal RNA [K01982]
- 126327140: large subunit 28S/25S ribosomal RNA [K01982]
- 126327141: large subunit 28S/25S ribosomal RNA [K01982]
- 126327142: large subunit 28S/25S ribosomal RNA [K01982]
- 126327143: large subunit 28S/25S ribosomal RNA [K01982]
- 126327145: large subunit 28S/25S ribosomal RNA [K01982]
- 126327146: large subunit 28S/25S ribosomal RNA [K01982]
- 126327147: large subunit 28S/25S ribosomal RNA [K01982]
- 126327148: large subunit 28S/25S ribosomal RNA [K01982]
- 126327149: large subunit 28S/25S ribosomal RNA [K01982]
- 126327159: large subunit 28S/25S ribosomal RNA [K01982]
- 126327160: large subunit 28S/25S ribosomal RNA [K01982]
- 126327161: large subunit 28S/25S ribosomal RNA [K01982]
- 126327162: large subunit 28S/25S ribosomal RNA [K01982]
- 126327171: large subunit 28S/25S ribosomal RNA [K01982]
- 126327172: large subunit 28S/25S ribosomal RNA [K01982]
- 126327173: large subunit 28S/25S ribosomal RNA [K01982]
- 126327216: large subunit 28S/25S ribosomal RNA [K01982]
- 126327218: large subunit 28S/25S ribosomal RNA [K01982]
- 126327225: large subunit 28S/25S ribosomal RNA [K01982]
- 126327226: large subunit 28S/25S ribosomal RNA [K01982]
- 126327227: large subunit 28S/25S ribosomal RNA [K01982]
- 126327242: large subunit 28S/25S ribosomal RNA [K01982]
- 126327245: large subunit 28S/25S ribosomal RNA [K01982]
- 126327246: large subunit 28S/25S ribosomal RNA [K01982]
- 126327247: large subunit 28S/25S ribosomal RNA [K01982]
- 126327248: large subunit 28S/25S ribosomal RNA [K01982]
- 126327249: large subunit 28S/25S ribosomal RNA [K01982]
- 126327250: large subunit 28S/25S ribosomal RNA [K01982]
- 126327269: large subunit 28S/25S ribosomal RNA [K01982]
- 126327270: large subunit 28S/25S ribosomal RNA [K01982]
- 126327271: large subunit 28S/25S ribosomal RNA [K01982]
- 126327272: large subunit 28S/25S ribosomal RNA [K01982]
- 126327273: large subunit 28S/25S ribosomal RNA [K01982]
- 126327274: large subunit 28S/25S ribosomal RNA [K01982]
- 126327276: large subunit 28S/25S ribosomal RNA [K01982]
- 126327278: large subunit 28S/25S ribosomal RNA [K01982]
- 126327309: large subunit 28S/25S ribosomal RNA [K01982]
- 126327310: large subunit 28S/25S ribosomal RNA [K01982]
- 126327311: large subunit 28S/25S ribosomal RNA [K01982]
- 126327312: large subunit 28S/25S ribosomal RNA [K01982]
- 126327313: large subunit 28S/25S ribosomal RNA [K01982]
- 126327314: large subunit 28S/25S ribosomal RNA [K01982]
- 126327315: large subunit 28S/25S ribosomal RNA [K01982]
- 126327317: large subunit 28S/25S ribosomal RNA [K01982]
- 126327319: large subunit 28S/25S ribosomal RNA [K01982]
- 126327320: large subunit 28S/25S ribosomal RNA [K01982]
- 126327321: large subunit 28S/25S ribosomal RNA [K01982]
- 126327322: large subunit 28S/25S ribosomal RNA [K01982]
- 126327323: large subunit 28S/25S ribosomal RNA [K01982]
- 126327389: large subunit 28S/25S ribosomal RNA [K01982]
- 126327390: large subunit 28S/25S ribosomal RNA [K01982]
- 126327391: large subunit 28S/25S ribosomal RNA [K01982]
- 126327397: large subunit 28S/25S ribosomal RNA [K01982]
- 126327398: large subunit 28S/25S ribosomal RNA [K01982]
- 126327399: large subunit 28S/25S ribosomal RNA [K01982]
- 126327400: large subunit 28S/25S ribosomal RNA [K01982]
- 126327402: large subunit 28S/25S ribosomal RNA [K01982]
- 126327404: large subunit 28S/25S ribosomal RNA [K01982]
- 126327405: large subunit 28S/25S ribosomal RNA [K01982]
- 126327406: large subunit 28S/25S ribosomal RNA [K01982]
- 126327407: large subunit 28S/25S ribosomal RNA [K01982]
- 126327408: large subunit 28S/25S ribosomal RNA [K01982]
- 126327409: large subunit 28S/25S ribosomal RNA [K01982]
- 126327410: large subunit 28S/25S ribosomal RNA [K01982]
- 126327457: large subunit 28S/25S ribosomal RNA [K01982]
- 126327460: large subunit 28S/25S ribosomal RNA [K01982]
- 126327461: large subunit 28S/25S ribosomal RNA [K01982]
- 126327462: large subunit 28S/25S ribosomal RNA [K01982]
- 126327463: large subunit 28S/25S ribosomal RNA [K01982]
- 126327464: large subunit 28S/25S ribosomal RNA [K01982]
- 126327466: large subunit 28S/25S ribosomal RNA [K01982]
- 126327470: large subunit 28S/25S ribosomal RNA [K01982]
- 126327475: large subunit 28S/25S ribosomal RNA [K01982]
- 126327476: large subunit 28S/25S ribosomal RNA [K01982]
- 126327477: large subunit 28S/25S ribosomal RNA [K01982]
- 126327489: large subunit 28S/25S ribosomal RNA [K01982]
- 126327490: large subunit 28S/25S ribosomal RNA [K01982]
- 126327491: large subunit 28S/25S ribosomal RNA [K01982]
- 126327503: large subunit 28S/25S ribosomal RNA [K01982]
- 126327504: large subunit 28S/25S ribosomal RNA [K01982]
- 126327505: large subunit 28S/25S ribosomal RNA [K01982]
- 126327506: large subunit 28S/25S ribosomal RNA [K01982]
- 126327531: large subunit 28S/25S ribosomal RNA [K01982]
- 126327532: large subunit 28S/25S ribosomal RNA [K01982]
- 126327533: large subunit 28S/25S ribosomal RNA [K01982]
- 126327534: large subunit 28S/25S ribosomal RNA [K01982]
- 126327535: large subunit 28S/25S ribosomal RNA [K01982]
- 126327537: large subunit 28S/25S ribosomal RNA [K01982]
- 126327538: large subunit 28S/25S ribosomal RNA [K01982]
- 126327539: large subunit 28S/25S ribosomal RNA [K01982]
- 126327561: large subunit 28S/25S ribosomal RNA [K01982]
- 126327562: large subunit 28S/25S ribosomal RNA [K01982]
- 126327563: large subunit 28S/25S ribosomal RNA [K01982]
- 126327564: large subunit 28S/25S ribosomal RNA [K01982]
- 126327566: large subunit 28S/25S ribosomal RNA [K01982]
- 126327567: large subunit 28S/25S ribosomal RNA [K01982]
- 126327568: large subunit 28S/25S ribosomal RNA [K01982]
- 126327569: large subunit 28S/25S ribosomal RNA [K01982]
- 126327570: large subunit 28S/25S ribosomal RNA [K01982]
- 126327571: large subunit 28S/25S ribosomal RNA [K01982]
- 126327696: large subunit 28S/25S ribosomal RNA [K01982]
- 126327697: large subunit 28S/25S ribosomal RNA [K01982]
- 126327704: large subunit 28S/25S ribosomal RNA [K01982]
- 126327708: large subunit 28S/25S ribosomal RNA [K01982]
- 126327738: large subunit 28S/25S ribosomal RNA [K01982]
- 126327739: large subunit 28S/25S ribosomal RNA [K01982]
- 126327740: large subunit 28S/25S ribosomal RNA [K01982]
- 126327741: large subunit 28S/25S ribosomal RNA [K01982]
- 126327742: large subunit 28S/25S ribosomal RNA [K01982]
- 126327743: large subunit 28S/25S ribosomal RNA [K01982]
- 126327744: large subunit 28S/25S ribosomal RNA [K01982]
- 126327745: large subunit 28S/25S ribosomal RNA [K01982]
- 126327747: large subunit 28S/25S ribosomal RNA [K01982]
- 126327748: large subunit 28S/25S ribosomal RNA [K01982]
- 126327749: large subunit 28S/25S ribosomal RNA [K01982]
- 126327750: large subunit 28S/25S ribosomal RNA [K01982]
- 126327751: large subunit 28S/25S ribosomal RNA [K01982]
- 126327752: large subunit 28S/25S ribosomal RNA [K01982]
- 126327753: large subunit 28S/25S ribosomal RNA [K01982]
- 126327754: large subunit 28S/25S ribosomal RNA [K01982]
- 126327755: large subunit 28S/25S ribosomal RNA [K01982]
- 126327756: large subunit 28S/25S ribosomal RNA [K01982]
- 126327758: large subunit 28S/25S ribosomal RNA [K01982]
- 126327759: large subunit 28S/25S ribosomal RNA [K01982]
- 126327760: large subunit 28S/25S ribosomal RNA [K01982]
- 126327761: large subunit 28S/25S ribosomal RNA [K01982]
- 126327762: large subunit 28S/25S ribosomal RNA [K01982]
- 126327763: large subunit 28S/25S ribosomal RNA [K01982]
- 126327764: large subunit 28S/25S ribosomal RNA [K01982]
- 126327765: large subunit 28S/25S ribosomal RNA [K01982]
- 126327766: large subunit 28S/25S ribosomal RNA [K01982]
- 126327767: large subunit 28S/25S ribosomal RNA [K01982]
- 126327769: large subunit 28S/25S ribosomal RNA [K01982]
- 126327770: large subunit 28S/25S ribosomal RNA [K01982]
- 126327771: large subunit 28S/25S ribosomal RNA [K01982]
- 126327772: large subunit 28S/25S ribosomal RNA [K01982]
- 126327773: large subunit 28S/25S ribosomal RNA [K01982]
- 126327837: large subunit 28S/25S ribosomal RNA [K01982]
- 126327839: large subunit 28S/25S ribosomal RNA [K01982]
- 126327840: large subunit 28S/25S ribosomal RNA [K01982]
- 126327841: large subunit 28S/25S ribosomal RNA [K01982]
- 126327842: large subunit 28S/25S ribosomal RNA [K01982]
- 126327843: large subunit 28S/25S ribosomal RNA [K01982]
- 126327844: large subunit 28S/25S ribosomal RNA [K01982]
- 126327845: large subunit 28S/25S ribosomal RNA [K01982]
- 126327859: large subunit 28S/25S ribosomal RNA [K01982]
- 126327861: large subunit 28S/25S ribosomal RNA [K01982]
- 126327863: large subunit 28S/25S ribosomal RNA [K01982]
- 126327864: large subunit 28S/25S ribosomal RNA [K01982]
- 126327865: large subunit 28S/25S ribosomal RNA [K01982]
- 126327866: large subunit 28S/25S ribosomal RNA [K01982]
- 126327867: large subunit 28S/25S ribosomal RNA [K01982]
- 126327885: large subunit 28S/25S ribosomal RNA [K01982]
- 126327886: large subunit 28S/25S ribosomal RNA [K01982]
- 126327887: large subunit 28S/25S ribosomal RNA [K01982]
- 126327888: large subunit 28S/25S ribosomal RNA [K01982]
- 126327960: large subunit 28S/25S ribosomal RNA [K01982]
- 126327961: large subunit 28S/25S ribosomal RNA [K01982]
- 126327962: large subunit 28S/25S ribosomal RNA [K01982]
- 126327973: large subunit 28S/25S ribosomal RNA [K01982]
- 126327974: large subunit 28S/25S ribosomal RNA [K01982]
- 126327975: large subunit 28S/25S ribosomal RNA [K01982]
- 126327985: large subunit 28S/25S ribosomal RNA [K01982]
- 126327988: large subunit 28S/25S ribosomal RNA [K01982]
- 126328109: large subunit 28S/25S ribosomal RNA [K01982]
- 126328111: large subunit 28S/25S ribosomal RNA [K01982]
- 126328134: large subunit 28S/25S ribosomal RNA [K01982]
- 126328135: large subunit 28S/25S ribosomal RNA [K01982]
- 126328136: large subunit 28S/25S ribosomal RNA [K01982]
- 126328137: large subunit 28S/25S ribosomal RNA [K01982]
- 126328138: large subunit 28S/25S ribosomal RNA [K01982]
- 126328140: large subunit 28S/25S ribosomal RNA [K01982]
- 126328141: large subunit 28S/25S ribosomal RNA [K01982]
- 126328142: large subunit 28S/25S ribosomal RNA [K01982]
- 126328143: large subunit 28S/25S ribosomal RNA [K01982]
- 126328153: large subunit 28S/25S ribosomal RNA [K01982]
- 126328154: large subunit 28S/25S ribosomal RNA [K01982]
- 126328155: large subunit 28S/25S ribosomal RNA [K01982]
- 126328165: large subunit 28S/25S ribosomal RNA [K01982]
- 126328166: large subunit 28S/25S ribosomal RNA [K01982]
- 126328167: large subunit 28S/25S ribosomal RNA [K01982]
- 126328168: large subunit 28S/25S ribosomal RNA [K01982]
- 126328178: large subunit 28S/25S ribosomal RNA [K01982]
- 126328179: large subunit 28S/25S ribosomal RNA [K01982]
- 126328180: large subunit 28S/25S ribosomal RNA [K01982]
- 126328181: large subunit 28S/25S ribosomal RNA [K01982]
- 126328182: large subunit 28S/25S ribosomal RNA [K01982]
- 126328194: large subunit 28S/25S ribosomal RNA [K01982]
- 126328195: large subunit 28S/25S ribosomal RNA [K01982]
- 126328196: large subunit 28S/25S ribosomal RNA [K01982]
- 126328204: large subunit 28S/25S ribosomal RNA [K01982]
- 126328304: large subunit 28S/25S ribosomal RNA [K01982]
- 126328305: large subunit 28S/25S ribosomal RNA [K01982]
- 126328306: large subunit 28S/25S ribosomal RNA [K01982]
- 126328336: large subunit 28S/25S ribosomal RNA [K01982]
- 126328337: large subunit 28S/25S ribosomal RNA [K01982]
- 126328338: large subunit 28S/25S ribosomal RNA [K01982]
- 126328339: large subunit 28S/25S ribosomal RNA [K01982]
- 126328340: large subunit 28S/25S ribosomal RNA [K01982]
- 126328348: large subunit 28S/25S ribosomal RNA [K01982]
- 126328352: large subunit 28S/25S ribosomal RNA [K01982]
- 126328358: large subunit 28S/25S ribosomal RNA [K01982]
- 126328359: large subunit 28S/25S ribosomal RNA [K01982]
- 126328361: large subunit 28S/25S ribosomal RNA [K01982]
- 126328362: large subunit 28S/25S ribosomal RNA [K01982]
- 126328370: large subunit 28S/25S ribosomal RNA [K01982]
- 126328371: large subunit 28S/25S ribosomal RNA [K01982]
- 126328394: large subunit 28S/25S ribosomal RNA [K01982]
- 126328395: large subunit 28S/25S ribosomal RNA [K01982]
- 126328396: large subunit 28S/25S ribosomal RNA [K01982]
- 126328397: large subunit 28S/25S ribosomal RNA [K01982]
- 126328398: large subunit 28S/25S ribosomal RNA [K01982]
- 126328399: large subunit 28S/25S ribosomal RNA [K01982]
- 126328400: large subunit 28S/25S ribosomal RNA [K01982]
- 126328407: large subunit 28S/25S ribosomal RNA [K01982]
- 126328408: large subunit 28S/25S ribosomal RNA [K01982]
- 126328410: large subunit 28S/25S ribosomal RNA [K01982]
- 126328418: large subunit 28S/25S ribosomal RNA [K01982]
- 126328419: large subunit 28S/25S ribosomal RNA [K01982]
- 126328693: large subunit 28S/25S ribosomal RNA [K01982]
- 126328695: large subunit 28S/25S ribosomal RNA [K01982]
- 126328696: large subunit 28S/25S ribosomal RNA [K01982]
- 126328698: large subunit 28S/25S ribosomal RNA [K01982]
- 126328699: large subunit 28S/25S ribosomal RNA [K01982]
- 126328709: large subunit 28S/25S ribosomal RNA [K01982]
- 126328710: large subunit 28S/25S ribosomal RNA [K01982]
- 126328711: large subunit 28S/25S ribosomal RNA [K01982]
- 126328712: large subunit 28S/25S ribosomal RNA [K01982]
- 126328858: large subunit 28S/25S ribosomal RNA [K01982]
- 126328859: large subunit 28S/25S ribosomal RNA [K01982]
- 126328860: large subunit 28S/25S ribosomal RNA [K01982]
- 126328861: large subunit 28S/25S ribosomal RNA [K01982]
- 126328863: large subunit 28S/25S ribosomal RNA [K01982]
- 126328864: large subunit 28S/25S ribosomal RNA [K01982]
- 126328865: large subunit 28S/25S ribosomal RNA [K01982]
- 126328866: large subunit 28S/25S ribosomal RNA [K01982]
- 126328867: large subunit 28S/25S ribosomal RNA [K01982]
- 126328868: large subunit 28S/25S ribosomal RNA [K01982]
- 126328869: large subunit 28S/25S ribosomal RNA [K01982]
- 126328881: large subunit 28S/25S ribosomal RNA [K01982]
- 126328883: large subunit 28S/25S ribosomal RNA [K01982]
- 126328884: large subunit 28S/25S ribosomal RNA [K01982]
- 126328885: large subunit 28S/25S ribosomal RNA [K01982]
- 126328886: large subunit 28S/25S ribosomal RNA [K01982]
- 126328887: large subunit 28S/25S ribosomal RNA [K01982]
- 126328896: large subunit 28S/25S ribosomal RNA [K01982]
- 126328901: large subunit 28S/25S ribosomal RNA [K01982]
- 126328902: large subunit 28S/25S ribosomal RNA [K01982]
- 126328903: large subunit 28S/25S ribosomal RNA [K01982]
- 126328912: large subunit 28S/25S ribosomal RNA [K01982]
- 126328913: large subunit 28S/25S ribosomal RNA [K01982]
- 126328929: large subunit 28S/25S ribosomal RNA [K01982]
- 126328930: large subunit 28S/25S ribosomal RNA [K01982]
- 126328932: large subunit 28S/25S ribosomal RNA [K01982]
- 126328933: large subunit 28S/25S ribosomal RNA [K01982]
- 126328934: large subunit 28S/25S ribosomal RNA [K01982]
- 126328941: large subunit 28S/25S ribosomal RNA [K01982]
- 126328942: large subunit 28S/25S ribosomal RNA [K01982]
- 126328953: large subunit 28S/25S ribosomal RNA [K01982]
- 126328954: large subunit 28S/25S ribosomal RNA [K01982]
- 126328955: large subunit 28S/25S ribosomal RNA [K01982]
- 126328963: large subunit 28S/25S ribosomal RNA [K01982]
- 126328992: large subunit 28S/25S ribosomal RNA [K01982]
- 126328993: large subunit 28S/25S ribosomal RNA [K01982]
- 126328995: large subunit 28S/25S ribosomal RNA [K01982]
- 126328996: large subunit 28S/25S ribosomal RNA [K01982]
- 126328997: large subunit 28S/25S ribosomal RNA [K01982]
- 126328998: large subunit 28S/25S ribosomal RNA [K01982]
- 126328999: large subunit 28S/25S ribosomal RNA [K01982]
- 126329001: large subunit 28S/25S ribosomal RNA [K01982]
- 126329002: large subunit 28S/25S ribosomal RNA [K01982]
- 126329003: large subunit 28S/25S ribosomal RNA [K01982]
- 126329004: large subunit 28S/25S ribosomal RNA [K01982]
- 126329022: large subunit 28S/25S ribosomal RNA [K01982]
- 126329023: large subunit 28S/25S ribosomal RNA [K01982]
- 126329024: large subunit 28S/25S ribosomal RNA [K01982]
- 126329025: large subunit 28S/25S ribosomal RNA [K01982]
- 126329026: large subunit 28S/25S ribosomal RNA [K01982]
- 126329027: large subunit 28S/25S ribosomal RNA [K01982]
- 126329028: large subunit 28S/25S ribosomal RNA [K01982]
- 126329030: large subunit 28S/25S ribosomal RNA [K01982]
- 126329038: large subunit 28S/25S ribosomal RNA [K01982]
- 126329039: large subunit 28S/25S ribosomal RNA [K01982]
- 126329040: large subunit 28S/25S ribosomal RNA [K01982]
- 126329041: large subunit 28S/25S ribosomal RNA [K01982]
- 126329051: large subunit 28S/25S ribosomal RNA [K01982]
- 126329052: large subunit 28S/25S ribosomal RNA [K01982]
- 126329053: large subunit 28S/25S ribosomal RNA [K01982]
- 126329054: large subunit 28S/25S ribosomal RNA [K01982]
- 126329108: large subunit 28S/25S ribosomal RNA [K01982]
- 126329109: large subunit 28S/25S ribosomal RNA [K01982]
- 126329110: large subunit 28S/25S ribosomal RNA [K01982]
- 126329111: large subunit 28S/25S ribosomal RNA [K01982]
- 126329112: large subunit 28S/25S ribosomal RNA [K01982]
- 126329114: large subunit 28S/25S ribosomal RNA [K01982]
- 126329309: large subunit 28S/25S ribosomal RNA [K01982]
- 126329313: large subunit 28S/25S ribosomal RNA [K01982]
- 126329316: large subunit 28S/25S ribosomal RNA [K01982]
- 126329320: large subunit 28S/25S ribosomal RNA [K01982]
- 126329337: large subunit 28S/25S ribosomal RNA [K01982]
- 126329338: large subunit 28S/25S ribosomal RNA [K01982]
- 126329339: large subunit 28S/25S ribosomal RNA [K01982]
- 126329340: large subunit 28S/25S ribosomal RNA [K01982]
- 126329341: large subunit 28S/25S ribosomal RNA [K01982]
- 126329342: large subunit 28S/25S ribosomal RNA [K01982]
- 126329344: large subunit 28S/25S ribosomal RNA [K01982]
- 126329345: large subunit 28S/25S ribosomal RNA [K01982]
- 126329346: large subunit 28S/25S ribosomal RNA [K01982]
- 126329356: large subunit 28S/25S ribosomal RNA [K01982]
- 126329357: large subunit 28S/25S ribosomal RNA [K01982]
- 126329359: large subunit 28S/25S ribosomal RNA [K01982]
- 126329370: large subunit 28S/25S ribosomal RNA [K01982]
- 126329371: large subunit 28S/25S ribosomal RNA [K01982]
- 126329372: large subunit 28S/25S ribosomal RNA [K01982]
- 126329373: large subunit 28S/25S ribosomal RNA [K01982]
- 126329383: large subunit 28S/25S ribosomal RNA [K01982]
- 126329384: large subunit 28S/25S ribosomal RNA [K01982]
- 126329385: large subunit 28S/25S ribosomal RNA [K01982]
- 126329386: large subunit 28S/25S ribosomal RNA [K01982]
- 126329401: large subunit 28S/25S ribosomal RNA [K01982]
- 126329410: large subunit 28S/25S ribosomal RNA [K01982]
- 126329411: large subunit 28S/25S ribosomal RNA [K01982]
- 126329412: large subunit 28S/25S ribosomal RNA [K01982]
- 126329415: large subunit 28S/25S ribosomal RNA [K01982]
- 126329416: large subunit 28S/25S ribosomal RNA [K01982]
- 126329421: large subunit 28S/25S ribosomal RNA [K01982]
- 126329422: large subunit 28S/25S ribosomal RNA [K01982]
- 126329522: large subunit 28S/25S ribosomal RNA [K01982]
- 126329523: large subunit 28S/25S ribosomal RNA [K01982]
- 126329524: large subunit 28S/25S ribosomal RNA [K01982]
- 126329525: large subunit 28S/25S ribosomal RNA [K01982]
- 126329526: large subunit 28S/25S ribosomal RNA [K01982]
- 126329527: large subunit 28S/25S ribosomal RNA [K01982]
- 126329528: large subunit 28S/25S ribosomal RNA [K01982]
- 126329530: large subunit 28S/25S ribosomal RNA [K01982]
- 126329537: large subunit 28S/25S ribosomal RNA [K01982]
- 126329538: large subunit 28S/25S ribosomal RNA [K01982]
- 126329539: large subunit 28S/25S ribosomal RNA [K01982]
- 126329562: large subunit 28S/25S ribosomal RNA [K01982]
- 126329563: large subunit 28S/25S ribosomal RNA [K01982]
- 126329564: large subunit 28S/25S ribosomal RNA [K01982]
- 126329565: large subunit 28S/25S ribosomal RNA [K01982]
- 126329566: large subunit 28S/25S ribosomal RNA [K01982]
- 126329568: large subunit 28S/25S ribosomal RNA [K01982]
- 126329569: large subunit 28S/25S ribosomal RNA [K01982]
- 126329570: large subunit 28S/25S ribosomal RNA [K01982]
- 126329602: large subunit 28S/25S ribosomal RNA [K01982]
- 126329603: large subunit 28S/25S ribosomal RNA [K01982]
- 126329604: large subunit 28S/25S ribosomal RNA [K01982]
- 126329615: large subunit 28S/25S ribosomal RNA [K01982]
- 126329616: large subunit 28S/25S ribosomal RNA [K01982]
- 126329617: large subunit 28S/25S ribosomal RNA [K01982]
- 126329633: large subunit 28S/25S ribosomal RNA [K01982]
- 126329634: large subunit 28S/25S ribosomal RNA [K01982]
- 126329636: large subunit 28S/25S ribosomal RNA [K01982]
- 126329637: large subunit 28S/25S ribosomal RNA [K01982]
- 126329638: large subunit 28S/25S ribosomal RNA [K01982]
- 126329639: large subunit 28S/25S ribosomal RNA [K01982]
- 126329660: large subunit 28S/25S ribosomal RNA [K01982]
- 126329661: large subunit 28S/25S ribosomal RNA [K01982]
- 126329662: large subunit 28S/25S ribosomal RNA [K01982]
- 126329663: large subunit 28S/25S ribosomal RNA [K01982]
- 126329664: large subunit 28S/25S ribosomal RNA [K01982]
- 126329666: large subunit 28S/25S ribosomal RNA [K01982]
- 126329667: large subunit 28S/25S ribosomal RNA [K01982]
- 126329668: large subunit 28S/25S ribosomal RNA [K01982]
- 126329669: large subunit 28S/25S ribosomal RNA [K01982]
- 126329675: large subunit 28S/25S ribosomal RNA [K01982]
- 126329676: large subunit 28S/25S ribosomal RNA [K01982]
- 126329677: large subunit 28S/25S ribosomal RNA [K01982]
- 126329706: large subunit 28S/25S ribosomal RNA [K01982]
- 126329707: large subunit 28S/25S ribosomal RNA [K01982]
- 126329714: large subunit 28S/25S ribosomal RNA [K01982]
- 126329715: large subunit 28S/25S ribosomal RNA [K01982]
- 126329716: large subunit 28S/25S ribosomal RNA [K01982]
- 126329747: large subunit 28S/25S ribosomal RNA [K01982]
- 126329748: large subunit 28S/25S ribosomal RNA [K01982]
- 126329749: large subunit 28S/25S ribosomal RNA [K01982]
- 126329750: large subunit 28S/25S ribosomal RNA [K01982]
- 126329768: large subunit 28S/25S ribosomal RNA [K01982]
- 126329769: large subunit 28S/25S ribosomal RNA [K01982]
- 126329770: large subunit 28S/25S ribosomal RNA [K01982]
- 126329771: large subunit 28S/25S ribosomal RNA [K01982]
- 126329772: large subunit 28S/25S ribosomal RNA [K01982]
- 126329773: large subunit 28S/25S ribosomal RNA [K01982]
- 126329782: large subunit 28S/25S ribosomal RNA [K01982]
- 126329783: large subunit 28S/25S ribosomal RNA [K01982]
- 126329914: large subunit 28S/25S ribosomal RNA [K01982]
- 126329951: large subunit 28S/25S ribosomal RNA [K01982]
- 126329952: large subunit 28S/25S ribosomal RNA [K01982]
- 126329953: large subunit 28S/25S ribosomal RNA [K01982]
- 126329955: large subunit 28S/25S ribosomal RNA [K01982]
- 126329956: large subunit 28S/25S ribosomal RNA [K01982]
- 126329963: large subunit 28S/25S ribosomal RNA [K01982]
- 126329964: large subunit 28S/25S ribosomal RNA [K01982]
- 126329965: large subunit 28S/25S ribosomal RNA [K01982]
- 126330005: large subunit 28S/25S ribosomal RNA [K01982]
- 126330006: large subunit 28S/25S ribosomal RNA [K01982]
- 126330007: large subunit 28S/25S ribosomal RNA [K01982]
- 126330013: large subunit 28S/25S ribosomal RNA [K01982]
- 126330015: large subunit 28S/25S ribosomal RNA [K01982]
- 126330022: large subunit 28S/25S ribosomal RNA [K01982]
- 126330023: large subunit 28S/25S ribosomal RNA [K01982]
- 126330024: large subunit 28S/25S ribosomal RNA [K01982]
- 126330025: large subunit 28S/25S ribosomal RNA [K01982]
- 126330041: large subunit 28S/25S ribosomal RNA [K01982]
- 126330043: large subunit 28S/25S ribosomal RNA [K01982]
- 126330044: large subunit 28S/25S ribosomal RNA [K01982]
- 126330045: large subunit 28S/25S ribosomal RNA [K01982]
- 126330046: large subunit 28S/25S ribosomal RNA [K01982]
- 126330047: large subunit 28S/25S ribosomal RNA [K01982]
- 126330048: large subunit 28S/25S ribosomal RNA [K01982]
- 126330082: large subunit 28S/25S ribosomal RNA [K01982]
- 126330086: large subunit 28S/25S ribosomal RNA [K01982]
- 126330089: large subunit 28S/25S ribosomal RNA [K01982]
- 126330090: large subunit 28S/25S ribosomal RNA [K01982]
- 126330091: large subunit 28S/25S ribosomal RNA [K01982]
- 126330098: large subunit 28S/25S ribosomal RNA [K01982]
- 126330099: large subunit 28S/25S ribosomal RNA [K01982]
- 126330121: large subunit 28S/25S ribosomal RNA [K01982]
- 126330122: large subunit 28S/25S ribosomal RNA [K01982]
- 126330123: large subunit 28S/25S ribosomal RNA [K01982]
- 126330124: large subunit 28S/25S ribosomal RNA [K01982]
- 126330125: large subunit 28S/25S ribosomal RNA [K01982]
- 126330128: large subunit 28S/25S ribosomal RNA [K01982]
- 126330129: large subunit 28S/25S ribosomal RNA [K01982]
- 126330131: large subunit 28S/25S ribosomal RNA [K01982]
- 126330136: large subunit 28S/25S ribosomal RNA [K01982]
- 126330137: large subunit 28S/25S ribosomal RNA [K01982]
- 126330138: large subunit 28S/25S ribosomal RNA [K01982]
- 126330173: large subunit 28S/25S ribosomal RNA [K01982]
- 126330174: large subunit 28S/25S ribosomal RNA [K01982]
- 126330175: large subunit 28S/25S ribosomal RNA [K01982]
- 126330176: large subunit 28S/25S ribosomal RNA [K01982]
- 126330177: large subunit 28S/25S ribosomal RNA [K01982]
- 126330178: large subunit 28S/25S ribosomal RNA [K01982]
- 126330179: large subunit 28S/25S ribosomal RNA [K01982]
- 126330181: large subunit 28S/25S ribosomal RNA [K01982]
- 126330190: large subunit 28S/25S ribosomal RNA [K01982]
- 126330191: large subunit 28S/25S ribosomal RNA [K01982]
- 126330192: large subunit 28S/25S ribosomal RNA [K01982]
- 126330199: large subunit 28S/25S ribosomal RNA [K01982]
- 126330203: large subunit 28S/25S ribosomal RNA [K01982]
- 126330205: large subunit 28S/25S ribosomal RNA [K01982]
- 126330206: large subunit 28S/25S ribosomal RNA [K01982]
- 126330214: large subunit 28S/25S ribosomal RNA [K01982]
- 126330217: large subunit 28S/25S ribosomal RNA [K01982]
- 126330220: large subunit 28S/25S ribosomal RNA [K01982]
- 126330221: large subunit 28S/25S ribosomal RNA [K01982]
- 126330222: large subunit 28S/25S ribosomal RNA [K01982]
- 126330391: large subunit 28S/25S ribosomal RNA [K01982]
- 126330392: large subunit 28S/25S ribosomal RNA [K01982]
- 126330402: large subunit 28S/25S ribosomal RNA [K01982]
- 126330403: large subunit 28S/25S ribosomal RNA [K01982]
- 126330404: large subunit 28S/25S ribosomal RNA [K01982]
- 126330405: large subunit 28S/25S ribosomal RNA [K01982]
- 126330415: large subunit 28S/25S ribosomal RNA [K01982]
- 126330420: large subunit 28S/25S ribosomal RNA [K01982]
- 126330425: large subunit 28S/25S ribosomal RNA [K01982]
- 126330426: large subunit 28S/25S ribosomal RNA [K01982]
- 126330427: large subunit 28S/25S ribosomal RNA [K01982]
- 126330428: large subunit 28S/25S ribosomal RNA [K01982]
- 126330429: large subunit 28S/25S ribosomal RNA [K01982]
- 126330440: large subunit 28S/25S ribosomal RNA [K01982]
- 126330441: large subunit 28S/25S ribosomal RNA [K01982]
- 126330442: large subunit 28S/25S ribosomal RNA [K01982]
- 126330443: large subunit 28S/25S ribosomal RNA [K01982]
- 126330444: large subunit 28S/25S ribosomal RNA [K01982]
- 126330451: large subunit 28S/25S ribosomal RNA [K01982]
- 126330452: large subunit 28S/25S ribosomal RNA [K01982]
- 126330453: large subunit 28S/25S ribosomal RNA [K01982]
- 126330460: large subunit 28S/25S ribosomal RNA [K01982]
- 126330461: large subunit 28S/25S ribosomal RNA [K01982]
- 126330479: large subunit 28S/25S ribosomal RNA [K01982]
- 126330480: large subunit 28S/25S ribosomal RNA [K01982]
- 126330482: large subunit 28S/25S ribosomal RNA [K01982]
- 126330483: large subunit 28S/25S ribosomal RNA [K01982]
- 126330512: large subunit 28S/25S ribosomal RNA [K01982]
- 126330514: large subunit 28S/25S ribosomal RNA [K01982]
- 126330515: large subunit 28S/25S ribosomal RNA [K01982]
- 126330524: large subunit 28S/25S ribosomal RNA [K01982]
- 126330525: large subunit 28S/25S ribosomal RNA [K01982]
- 126330526: large subunit 28S/25S ribosomal RNA [K01982]
- 126330528: large subunit 28S/25S ribosomal RNA [K01982]
- 126330530: large subunit 28S/25S ribosomal RNA [K01982]
- 126330536: large subunit 28S/25S ribosomal RNA [K01982]
- 126330590: large subunit 28S/25S ribosomal RNA [K01982]
- 126330591: large subunit 28S/25S ribosomal RNA [K01982]
- 126330594: large subunit 28S/25S ribosomal RNA [K01982]
- 126330595: large subunit 28S/25S ribosomal RNA [K01982]
- 126330597: large subunit 28S/25S ribosomal RNA [K01982]
- 126330603: large subunit 28S/25S ribosomal RNA [K01982]
- 126330607: large subunit 28S/25S ribosomal RNA [K01982]
- 126330621: large subunit 28S/25S ribosomal RNA [K01982]
- 126330624: large subunit 28S/25S ribosomal RNA [K01982]
- 126330625: large subunit 28S/25S ribosomal RNA [K01982]
- 126330629: large subunit 28S/25S ribosomal RNA [K01982]
- 126330634: large subunit 28S/25S ribosomal RNA [K01982]
- 126330635: large subunit 28S/25S ribosomal RNA [K01982]
- 126330636: large subunit 28S/25S ribosomal RNA [K01982]
- 126330637: large subunit 28S/25S ribosomal RNA [K01982]
- 126330647: large subunit 28S/25S ribosomal RNA [K01982]
- 126330652: large subunit 28S/25S ribosomal RNA [K01982]
- 126330656: large subunit 28S/25S ribosomal RNA [K01982]
- 126330667: large subunit 28S/25S ribosomal RNA [K01982]
- 126330669: large subunit 28S/25S ribosomal RNA [K01982]
- 126330670: large subunit 28S/25S ribosomal RNA [K01982]
- 126330672: large subunit 28S/25S ribosomal RNA [K01982]
- 126330673: large subunit 28S/25S ribosomal RNA [K01982]
- 126330674: large subunit 28S/25S ribosomal RNA [K01982]
- 126330691: large subunit 28S/25S ribosomal RNA [K01982]
- 126330693: large subunit 28S/25S ribosomal RNA [K01982]
- 126330694: large subunit 28S/25S ribosomal RNA [K01982]
- 126330695: large subunit 28S/25S ribosomal RNA [K01982]
- 126330696: large subunit 28S/25S ribosomal RNA [K01982]
- 126330709: large subunit 28S/25S ribosomal RNA [K01982]
- 126330710: large subunit 28S/25S ribosomal RNA [K01982]
- 126330714: large subunit 28S/25S ribosomal RNA [K01982]
- 126330715: large subunit 28S/25S ribosomal RNA [K01982]
- 126330725: large subunit 28S/25S ribosomal RNA [K01982]
- 126330727: large subunit 28S/25S ribosomal RNA [K01982]
- 126330742: large subunit 28S/25S ribosomal RNA [K01982]
- 126330745: large subunit 28S/25S ribosomal RNA [K01982]
- 126330746: large subunit 28S/25S ribosomal RNA [K01982]
- 126330753: large subunit 28S/25S ribosomal RNA [K01982]
- 126330757: large subunit 28S/25S ribosomal RNA [K01982]
- 126330760: large subunit 28S/25S ribosomal RNA [K01982]
- 126330761: large subunit 28S/25S ribosomal RNA [K01982]
- 126330767: large subunit 28S/25S ribosomal RNA [K01982]
- 126330771: large subunit 28S/25S ribosomal RNA [K01982]
- 126330776: large subunit 28S/25S ribosomal RNA [K01982]
- 126330777: large subunit 28S/25S ribosomal RNA [K01982]
- 126330778: large subunit 28S/25S ribosomal RNA [K01982]
- 126330785: large subunit 28S/25S ribosomal RNA [K01982]
- 126330788: large subunit 28S/25S ribosomal RNA [K01982]
- 126330790: large subunit 28S/25S ribosomal RNA [K01982]
- 126330791: large subunit 28S/25S ribosomal RNA [K01982]
- 126330792: large subunit 28S/25S ribosomal RNA [K01982]
- 126330817: large subunit 28S/25S ribosomal RNA [K01982]
- 126330818: large subunit 28S/25S ribosomal RNA [K01982]
- 126330862: large subunit 28S/25S ribosomal RNA [K01982]
- 126331573: large subunit 28S/25S ribosomal RNA [K01982]
- 126331574: large subunit 28S/25S ribosomal RNA [K01982]
- 126331614: large subunit 28S/25S ribosomal RNA [K01982]
- 126331620: large subunit 28S/25S ribosomal RNA [K01982]
- 126331622: large subunit 28S/25S ribosomal RNA [K01982]
- 126331623: large subunit 28S/25S ribosomal RNA [K01982]
- 126331628: large subunit 28S/25S ribosomal RNA [K01982]
- 126331629: large subunit 28S/25S ribosomal RNA [K01982]
- 126331647: large subunit 28S/25S ribosomal RNA [K01982]
- 126331649: large subunit 28S/25S ribosomal RNA [K01982]
- 126331653: large subunit 28S/25S ribosomal RNA [K01982]
- 126331655: large subunit 28S/25S ribosomal RNA [K01982]
- 126331659: large subunit 28S/25S ribosomal RNA [K01982]
- 126331666: large subunit 28S/25S ribosomal RNA [K01982]
- 126331667: large subunit 28S/25S ribosomal RNA [K01982]
- 126331668: large subunit 28S/25S ribosomal RNA [K01982]
- 126331669: large subunit 28S/25S ribosomal RNA [K01982]
- 126331681: large subunit 28S/25S ribosomal RNA [K01982]
- 126331683: large subunit 28S/25S ribosomal RNA [K01982]
- 126331684: large subunit 28S/25S ribosomal RNA [K01982]
- 126331785: large subunit 28S/25S ribosomal RNA [K01982]
- 126331786: large subunit 28S/25S ribosomal RNA [K01982]
- 126331796: large subunit 28S/25S ribosomal RNA [K01982]
- 126331797: large subunit 28S/25S ribosomal RNA [K01982]
- 126331805: large subunit 28S/25S ribosomal RNA [K01982]
- 126331806: large subunit 28S/25S ribosomal RNA [K01982]
- 126331807: large subunit 28S/25S ribosomal RNA [K01982]
- 126331815: large subunit 28S/25S ribosomal RNA [K01982]
- 126331819: large subunit 28S/25S ribosomal RNA [K01982]
- 126331823: large subunit 28S/25S ribosomal RNA [K01982]
- 126331824: large subunit 28S/25S ribosomal RNA [K01982]
- 126331831: large subunit 28S/25S ribosomal RNA [K01982]
- 126331836: large subunit 28S/25S ribosomal RNA [K01982]
- 126331839: large subunit 28S/25S ribosomal RNA [K01982]
- 126331840: large subunit 28S/25S ribosomal RNA [K01982]
- 126331841: large subunit 28S/25S ribosomal RNA [K01982]
- 126331847: large subunit 28S/25S ribosomal RNA [K01982]
- 126331848: large subunit 28S/25S ribosomal RNA [K01982]
- 126331855: large subunit 28S/25S ribosomal RNA [K01982]
- 126331859: large subunit 28S/25S ribosomal RNA [K01982]
- 126331860: large subunit 28S/25S ribosomal RNA [K01982]
- 126331861: large subunit 28S/25S ribosomal RNA [K01982]
- 126331868: large subunit 28S/25S ribosomal RNA [K01982]
- 126331869: large subunit 28S/25S ribosomal RNA [K01982]
- 126331870: large subunit 28S/25S ribosomal RNA [K01982]
- 126331882: large subunit 28S/25S ribosomal RNA [K01982]
- 126331883: large subunit 28S/25S ribosomal RNA [K01982]
- 126331884: large subunit 28S/25S ribosomal RNA [K01982]
- 126332158: large subunit 28S/25S ribosomal RNA [K01982]
- 126332159: large subunit 28S/25S ribosomal RNA [K01982]
- 126332160: large subunit 28S/25S ribosomal RNA [K01982]
- 126332167: large subunit 28S/25S ribosomal RNA [K01982]
- 126332168: large subunit 28S/25S ribosomal RNA [K01982]
- 126332176: large subunit 28S/25S ribosomal RNA [K01982]
- 126332177: large subunit 28S/25S ribosomal RNA [K01982]
- 126332189: large subunit 28S/25S ribosomal RNA [K01982]
- 126332190: large subunit 28S/25S ribosomal RNA [K01982]
- 126332191: large subunit 28S/25S ribosomal RNA [K01982]
- 126332202: large subunit 28S/25S ribosomal RNA [K01982]
- 126332333: large subunit 28S/25S ribosomal RNA [K01982]
- 126332334: large subunit 28S/25S ribosomal RNA [K01982]
- 126332335: large subunit 28S/25S ribosomal RNA [K01982]
- 126332336: large subunit 28S/25S ribosomal RNA [K01982]
- 126332337: large subunit 28S/25S ribosomal RNA [K01982]
- 126332338: large subunit 28S/25S ribosomal RNA [K01982]
- 126332340: large subunit 28S/25S ribosomal RNA [K01982]
- 126332341: large subunit 28S/25S ribosomal RNA [K01982]
- 126332347: large subunit 28S/25S ribosomal RNA [K01982]
- 126332348: large subunit 28S/25S ribosomal RNA [K01982]
- 126332351: large subunit 28S/25S ribosomal RNA [K01982]
- 126332352: large subunit 28S/25S ribosomal RNA [K01982]
- 126332353: large subunit 28S/25S ribosomal RNA [K01982]
- 126332359: large subunit 28S/25S ribosomal RNA [K01982]
- 126332360: large subunit 28S/25S ribosomal RNA [K01982]
- 126332368: large subunit 28S/25S ribosomal RNA [K01982]
- 126332377: large subunit 28S/25S ribosomal RNA [K01982]
- 126332378: large subunit 28S/25S ribosomal RNA [K01982]
- 126332379: large subunit 28S/25S ribosomal RNA [K01982]
- 126332380: large subunit 28S/25S ribosomal RNA [K01982]
